1689270.3 (emmamglass/ProbioticsAndWomensHealth): Folate biosynthesis
Organism: Intestinimonas timonensis
5 reactions and 5 genes.
The model file names no subsystems; reactions are grouped by the subsystem or pathway that their identifiers have in BiGG, VMH, KEGG or MetaCyc, so a group may be only a fragment of its pathway.
Identifiers like cbei:LF65_03645 are KEGG genes, often of other species, which seem to stand in for this genome's matching genes.

1. Molybdenum Cofactor Biosynthesis Protein 1, EC 4.1.99.18
   H2O + GTP => 8-amino-2,12,12-trihydroxy-4,4a,5a,6,9,10,11,11a,12,12a-decahydro-[1,3,2]dioxaphosphinino[4',5':5,6]pyrano[3,2-g]pteridine 2-oxide + PPi + H+  (cytosol)
   Genes: cbei:LF65_03645 or rcp:RCAP_rcc00712 or mpy:Mpsy_0101 or coq:D9V35_08640

2. Gtp 8,9-Hydrolase, EC 3.5.4.16
   H2O + GTP => Formamidopyrimidine nucleoside triphosphate + H+  (cytosol)
   Genes: capr:EQM14_06850

3. Formamidopyrimidine Nucleoside Triphosphate Amidohydrolase, EC 3.5.4.16
   H2O + Formamidopyrimidine nucleoside triphosphate <=> 2,5-Diaminopyrimidine nucleoside triphosphate + Formate + H+  (cytosol)
   Genes: capr:EQM14_06850

4. 2,5-Diaminopyrimidine Nucleoside Triphosphate Mutase, EC 3.5.4.16
   2,5-Diaminopyrimidine nucleoside triphosphate <=> 2,5-Diamino-6-(5'-triphosphoryl-3',4'-trihydroxy-2'-oxopentyl)- amino-4-oxopyrimidine  (cytosol)
   Genes: capr:EQM14_06850

5. 2-Amino-4-Hydroxy-6-(Erythro-1,2,3-Trihydroxypropyl) Dihydropteridine Triphosphate Hydrolase, EC 3.5.4.16
   2,5-Diamino-6-(5'-triphosphoryl-3',4'-trihydroxy-2'-oxopentyl)- amino-4-oxopyrimidine => 7,8-Dihydroneopterin 3'-triphosphate + H2O  (cytosol)
   Genes: capr:EQM14_06850